# Carbohydrate metabolism > starch metabolism > biosynthesis > starch branching enzyme

Organism: Erigeron canadensis
Source: MapMan bin assignment (PLAZA 5.0)

Genes assigned to this bin (3):
- ECA238G3493
- ECA233G1445
- ECA240G2960

Identifier: 3.2.2.5
Parent bin: Carbohydrate metabolism > starch metabolism > biosynthesis
